Oxidative phosphorylation in Glaucomycena venus

Class: Energy metabolism. Proteins placed by automatic annotation (unreviewed entries).

Other members. Genes: MVEN_01577500 (A0A8H6XR30), MVEN_01476300 (A0A8H7CR61), MVEN_01028200 (A0A8H7D319)
